Pyridoxal phosphate biosynthesis in Phreatobacter cathodiphilus S-12

Genome GCF_003008515.1 (Alphaproteobacteria); 6 of 8 orthologous groups present.

- PdxB, 4-phosphoerythronate dehydrogenase (COG1052; EC 1.1.1.290): C6569_RS18175 (WP_106750203.1, 332 aa), C6569_RS19830 (WP_106750487.1, 321 aa)
- dxs, Deoxyxylulose-5-phosphate synthase (COG1154; EC 2.2.1.7): C6569_RS01540 (WP_245898207.1, 642 aa)
- pdxA, 4-hydroxy-L-threonine phosphate dehydrogenase PdxA (COG1995; EC 1.1.1.262): C6569_RS05345 (WP_106747862.1, 340 aa)
- pdxJ, Pyridoxine 5'-phosphate synthase PdxJ (COG0854; EC 2.6.99.2): C6569_RS01180 (WP_106747126.1, 245 aa)
- pdxK, Pyridoxal/pyridoxine/pyridoxamine kinase (COG2240; EC 2.7.1.35): C6569_RS01155 (WP_106747121.1, 283 aa)
- pdxH, Pyridoxine/pyridoxamine 5'-phosphate oxidase (COG0259; EC 1.4.3.5): C6569_RS18450 (WP_106750248.1, 205 aa)
Not found in this genome: SNZ1 (COG0214), SNZ2 (COG0311)
